LPS lipid A biosynthesis in Methylacidimicrobium cyclopophantes

Class: Bacterial outer membrane biogenesis. Proteins placed by automatic annotation (unreviewed entries).

Member: UDP-3-O-(3-hydroxymyristoyl)glucosamine N-acyltransferase (EC 2.3.1.191). Genes: lpxD (MAMC_00052, A0A5E6M695)
  a UDP-3-O-[(3R)-3-hydroxyacyl]-alpha-D-glucosamine + a (3R)-hydroxyacyl-[ACP] = a UDP-2-N,3-O-bis[(3R)-3-hydroxyacyl]-alpha-D-glucosamine + holo-[ACP] + H(+) [RHEA:53836]
Member: lipid-A-disaccharide synthase (EC 2.4.1.182). Genes: lpxB (MAMC_01577, A0A5E6MMV2)
  a lipid X + a UDP-2-N,3-O-bis[(3R)-3-hydroxyacyl]-alpha-D-glucosamine = a lipid A disaccharide + UDP + H(+) [RHEA:67828]
